Isopentenyl diphosphate biosynthesis via mevalonate pathway in Streptomyces rubellomurinus

Class: Isoprenoid biosynthesis. Proteins placed by automatic annotation (unreviewed entries).

Other members. Genes: VM95_09740 (A0A0F2TGL6)
